Organism: Trichuris trichiura. Proteins placed by automatic annotation (unreviewed entries).

Sub-pathway: malonyl-CoA from acetyl-CoA
Step 1 of 1: biotin carboxylase (EC 6.3.4.14). Genes: TTRE_0000907901 (A0A077ZLS5)
  N(6)-biotinyl-L-lysyl-[protein] + hydrogencarbonate + ATP = N(6)-carboxybiotinyl-L-lysyl-[protein] + ADP + phosphate + H(+) [RHEA:13501]
Step 1 of 1: biotin carboxylase (EC 6.3.4.14); acetyl-CoA carboxylase (EC 6.4.1.2). Genes: TTRE_0000131501 (A0A077YY51)
  N(6)-biotinyl-L-lysyl-[protein] + hydrogencarbonate + ATP = N(6)-carboxybiotinyl-L-lysyl-[protein] + ADP + phosphate + H(+) [RHEA:13501]
  hydrogencarbonate + acetyl-CoA + ATP = malonyl-CoA + ADP + phosphate + H(+) [RHEA:11308]
Step 1 of 1: acetyl-CoA carboxytransferase (EC 2.1.3.15). Genes: TTRE_0000813401 (A0A077ZJ79)
  N(6)-carboxybiotinyl-L-lysyl-[protein] + acetyl-CoA = N(6)-biotinyl-L-lysyl-[protein] + malonyl-CoA [RHEA:54728]

Pathway: malonyl-CoA biosynthesis (lipid metabolism) in Trichuris trichiura.
